Glycine biosynthesis in Paracoccus salipaludis

Class: Amino-acid biosynthesis. Proteins placed by automatic annotation (unreviewed entries).

Sub-pathway: glycine from L-serine
Step 1 of 1: glycine hydroxymethyltransferase (EC 2.1.2.1). Genes: glyA (CK240_03875, A0A2A2GMB3), glyA (CK240_01750, A0A2A2GPD6)
  (6R)-5,10-methylene-5,6,7,8-tetrahydrofolate + glycine + H2O = (6S)-5,6,7,8-tetrahydrofolate + L-serine [RHEA:15481]
